interleukin-23 signaling pathway
Chinchilla lanigera, Rat Genome Database Pathway Ontology annotations

Interleukin-23, an interleukin-12 family member, is a heterodimeric, inflammatory cytokine important in T helper cell effector cytokine secretion and proliferation; it also stimulates angiogenesis.

Identifier: PW:0000915
Synonyms: Il-23 signaling pathway
Parent terms: is a interleukin-12 family mediated signaling pathway
Evidence codes: ISO sequence orthology

Genes annotated directly: ISO from PID (35):
Ifng Il18rap Il12rb1 Rela Il6 Il17f Tnf Stat3 Cxcl9 Il19 Il18 Il23a Il17a Stat5a Il12b Pik3r1 Il23r Jak2 Il1b Itga3 Stat4 Stat1 Tyk2 Il18r1 Nfkb1
Pik3ca Mpo Il24 Alox12b Nos2 Nfkbia Cd3e Cd4 Il2 Socs3
